A KEGG organism pathway
Organism: Streptantibioticus cattleyicolor NRRL 8057 = DSM 46488 (Prokaryotes > Bacteria > Actinomycetota > Streptantibioticus)
Projected from a reference pathway through KEGG orthologs, so not all of it need apply to this organism.

Reactions
- L-Asparagine => L-Aspartate. L-Asparagine + H2O <=> L-Aspartate + Ammonia (R00485, EC 3.5.1.1). Catalysed by L-asparaginase: SCAT_p1167.
- 3-Cyano-L-alanine => gamma-Glutamyl-beta-cyanoalanine. 3-Cyano-L-alanine + L-Glutamate <=> gamma-Glutamyl-beta-cyanoalanine + H2O (R03970, EC 2.3.2.2). Catalysed by gamma-glutamyltranspeptidase / glutathione hydrolase: SCAT_4837, SCAT_4848.
- 3-Aminopropiononitrile => gamma-Glutamyl-beta-aminopropiononitrile. 3-Aminopropiononitrile + L-Glutamate <=> gamma-Glutamyl-beta-aminopropiononitrile + H2O (R03971, EC 2.3.2.2). Catalysed by gamma-glutamyltranspeptidase / glutathione hydrolase: SCAT_4837, SCAT_4848.
- Dhurrin => (S)-4-Hydroxymandelonitrile. Dhurrin + H2O <=> (S)-4-Hydroxymandelonitrile + beta-D-Glucose (R10035, EC 3.2.1.21). Catalysed by beta-glucosidase: SCAT_0098; beta-glucosidase: bglB (SCAT_0067), bglB (SCAT_4767).
- Glycine <=> L-Serine. 5,10-Methylenetetrahydrofolate + Glycine + H2O <=> Tetrahydrofolate + L-Serine (R00945, EC 2.1.2.1). Catalysed by glycine hydroxymethyltransferase: glyA (SCAT_3753), glyA (SCAT_4186), glyA (SCAT_4302).
- Prunasin => Mandelonitrile. Prunasin + H2O <=> Mandelonitrile + D-Glucose (R02558, EC 3.2.1.21). Catalysed by beta-glucosidase: SCAT_0098; beta-glucosidase: bglB.
- Amygdalin => Prunasin. Prunasin + D-Glucose <=> Amygdalin + H2O (R02985, EC 3.2.1.21). Catalysed by beta-glucosidase: SCAT_0098; beta-glucosidase: bglB.
- Lotaustralin => (2R)-2-Hydroxy-2-methylbutanenitrile. Lotaustralin + H2O <=> (2R)-2-Hydroxy-2-methylbutanenitrile + beta-D-Glucose (R10039, EC 3.2.1.21). Catalysed by beta-glucosidase: SCAT_0098; beta-glucosidase: bglB.
- Linamarin => Acetone cyanohydrin. Linamarin + H2O <=> Acetone cyanohydrin + beta-D-Glucose (R10040, EC 3.2.1.21). Catalysed by beta-glucosidase: SCAT_0098; beta-glucosidase: bglB.

Name of this pathway: Cyanoamino acid metabolism - Streptantibioticus cattleyicolor NRRL 8057 = DSM 46488
KEGG pathway sct00460
Class: Metabolism > Metabolism of other amino acids
